A KEGG organism pathway
Organism: Vidua macroura (Pin-tailed whydah) (Eukaryotes > Animals > Birds > Passeriformes)
Projected from a reference pathway through KEGG orthologs, so not all of it need apply to this organism.
Only part of this genome's gene assignments is listed here.

[Reactions]
CMP-2-aminoethylphosphonate => Diacylglyceryl-2-aminoethylphosphonate. CMP-2-aminoethylphosphonate + 1,2-Diacyl-sn-glycerol <=> CMP + Diacylglyceryl-2-aminoethylphosphonate (R04920, EC 2.7.8.1). Catalysed by choline/ethanolamine phosphotransferase: CEPT1 (128818485).
N-Trimethyl-2-aminoethylphosphonate => CMP-N-trimethyl-2-aminoethylphosphonate. CTP + N-Trimethyl-2-aminoethylphosphonate <=> Diphosphate + CMP-N-trimethyl-2-aminoethylphosphonate (R02590, EC 2.7.7.15). Catalysed by choline-phosphate cytidylyltransferase: PCYT1B (128804110), PCYT1A (128812372).
CMP-N-trimethyl-2-aminoethylphosphonate => Diacylglyceryl-N-trimethyl-2-aminoethylphosphonate. CMP-N-trimethyl-2-aminoethylphosphonate + 1,2-Diacyl-sn-glycerol <=> CMP + Diacylglyceryl-N-trimethyl-2-aminoethylphosphonate (R04922, EC 2.7.8.2). Catalysed by choline/ethanolamine phosphotransferase: CEPT1.

This pathway is Phosphonate and phosphinate metabolism - Vidua macroura (Pin-tailed whydah).
KEGG pathway vmc00440
Class: Metabolism > Metabolism of other amino acids
